XMP biosynthesis via de novo pathway in Mycobacterium sinensis

Class: Purine metabolism. Proteins placed by automatic annotation (unreviewed entries).

Sub-pathway: XMP from IMP
Step 1 of 1: IMP dehydrogenase (EC 1.1.1.205). Genes: guaB2 (JDM601_3223, F5Z3Z5)
  IMP + NAD(+) + H2O = XMP + NADH + H(+) [RHEA:11708]
